One subsystem of 16bestgem Saccharina japonica, a genome-scale metabolic model of Saccharina japonica: 5 reactions and 15 genes.

1. RXN-16094
   malonyl-CoA + linoleoyl-CoA + H+ -> (11Z,14Z)-3-oxoicosadienoyl-CoA + CO2 + CoA  (cytosol)
   Genes: (SJ06616) or (SJ00613) or (SJ09858) or (SJ11672) or (SJ05624) or (SJ19629)

2. RXN-16095
   (11Z,14Z)-3-oxoicosadienoyl-CoA + NADPH + H+ -> (3R,11Z,14Z)-3-hydroxyicosadienoyl-CoA + NADP+  (cytosol)
   Genes: (SJ08397) or (SJ06969)

3. RXN-16096
   (3R,11Z,14Z)-3-hydroxyicosadienoyl-CoA -> (2E,11Z,14Z)-icosatrienoyl-CoA + H2O  (cytosol)
   Genes: (SJ00783) or (SJ06882) or (SJ05818)

4. RXN-16097
   (2E,11Z,14Z)-icosatrienoyl-CoA + NADPH + H+ -> (11Z,14Z)-icosadienoyl-CoA + NADP+  (cytosol)
   Genes: (SJ14174) or (SJ01884)

5. RXN-16099
   a [glycerolipid]-(11Z,14Z)-icosadienoate + dioxygen + 2 a ferrocytochrome b5 + 2 H+ -> a [glycerolipid]-di-homo-γ-linolenate + 2 H2O + 2 a ferricytochrome b5  (cytosol)
   Genes: (SJ05483) or (SJ00350)

Subsystem: arachidonate biosynthesis IV (8-detaturase, lower eukaryotes)